Citrate cycle (TCA cycle) in Candidatus Methanoplasma termitum
Subsystem of KBase model GCF_000800805.1, a genome-scale metabolic model of Candidatus Methanoplasma termitum. It holds 3 reactions and 2 genes.
The model file names no subsystems; reactions are grouped by the subsystem or pathway that their identifiers have in BiGG, VMH, KEGG or MetaCyc, so a group may be only a fragment of its pathway.

1. (S)-malate hydro-lyase (fumarate-forming), EC 4.2.1.2
   L-Malate <=> H2O + Fumarate  (cytosol)
   Genes: Mpt1_RS07075
   KEGG R01082

2. isocitrate hydro-lyase (cis-aconitate-forming), EC 4.2.1.3
   Isocitrate <=> H2O + cis-Aconitate  (cytosol)
   Genes: acnA [Mpt1_RS01445]
   KEGG R01900

3. citrate hydro-lyase (cis-aconitate-forming), EC 4.2.1.3, 4.2.1.4
   Citrate <=> H2O + cis-Aconitate  (cytosol)
   Genes: acnA [Mpt1_RS01445]
   KEGG R01325

Genes: Mpt1_RS07075, acnA